Organism: Pisum sativum
Source: MapMan bin assignment (PLAZA 5.0)

Genes assigned to this bin (1):
- Psat6g141280

MapMan bin: RNA processing > pre-mRNA splicing > spliceosome-associated non-snRNP MOS4-associated complex (MAC) > associated components > component Prp17
Identifier: 16.2.5.2.11
Parent bin: RNA processing > pre-mRNA splicing > spliceosome-associated non-snRNP MOS4-associated complex (MAC) > associated components
